Pathway: DNA replication - Leptospira cinconiae
KEGG pathway lcin03030
Organism: Leptospira cinconiae (Prokaryotes > Bacteria > Spirochaetota > Leptospira)
The steps and any description are KEGG's general ones. This genome's genes are matched to them by orthology.
Only part of this genome's gene assignments is listed here.
Class: Genetic Information Processing > Replication and repair

## Genes
- ligA (AB3N61_01035): DNA ligase (NAD+) [K01972; EC 6.5.1.2]
- dnaB (AB3N61_10760): replicative DNA helicase [K02314; EC 5.6.2.3]
- dnaG (AB3N61_08575): DNA primase [K02316; EC 2.7.7.101]
- polA (AB3N61_15180): DNA polymerase I [K02335; EC 2.7.7.7]
- dnaE (AB3N61_16030): DNA polymerase III subunit alpha [K02337; EC 2.7.7.7]
- dnaN (AB3N61_00010): DNA polymerase III subunit beta [K02338; EC 2.7.7.7]
- holA (AB3N61_00065): DNA polymerase III subunit delta [K02340; EC 2.7.7.7]
